A KEGG organism pathway
Organism: Centruroides sculpturatus (bark scorpion) (Eukaryotes > Animals > other Arthropods > Chelicerates)
Derived from the reference map by orthology, which does not show that the pathway is active here.

Reaction sequence 1 (genes listed for only part of it)
(1) L-Lysine => N6-(L-1,3-Dicarboxypropyl)-L-lysine. N6-(L-1,3-Dicarboxypropyl)-L-lysine + NADP+ + H2O <=> L-Lysine + 2-Oxoglutarate + NADPH + H+ (R00716, EC 1.5.1.8). Catalysed by alpha-aminoadipic semialdehyde synthase: LKRSDH (111632261).
(2) N6-(L-1,3-Dicarboxypropyl)-L-lysine <=> L-2-Aminoadipate 6-semialdehyde. N6-(L-1,3-Dicarboxypropyl)-L-lysine + NAD+ + H2O <=> L-Glutamate + L-2-Aminoadipate 6-semialdehyde + NADH + H+ (R02313, EC 1.5.1.9). Catalysed by alpha-aminoadipic semialdehyde synthase: LKRSDH.
(3) L-2-Aminoadipate 6-semialdehyde => L-2-Aminoadipate. L-2-Aminoadipate 6-semialdehyde + NAD+ + H2O <=> L-2-Aminoadipate + NADH + H+ (R03102, EC 1.2.1.31). Catalysed by aldehyde dehydrogenase family 7 member A1: 111632173, 111632185. Alternatively: L-2-Aminoadipate 6-semialdehyde + NADP+ + H2O <=> L-2-Aminoadipate + NADPH + H+ (R03103, EC 1.2.1.31). Catalysed by aldehyde dehydrogenase family 7 member A1: 111632173, 111632185.
(4) L-2-Aminoadipate <=> 2-Oxoadipate. Reaction R01939. No gene is listed for this step.
(5) 2-Oxoadipate + Enzyme N6-(lipoyl)lysine => [Dihydrolipoyllysine-residue succinyltransferase] S-glutaryldihydrolipoyllysine. 2-Oxoadipate + Enzyme N6-(lipoyl)lysine <=> [Dihydrolipoyllysine-residue succinyltransferase] S-glutaryldihydrolipoyllysine + CO2 (R01940, EC 1.2.4.-). Catalysed by 2-oxoadipate dehydrogenase E1 component: 111634585. Alternatively: 2-Oxoadipate + Thiamin diphosphate <=> 4-Carboxy-1-hydroxybutyryl-ThPP + CO2 (R13166, EC 1.2.4.-). Catalysed by 2-oxoadipate dehydrogenase E1 component: 111634585. Then: 4-Carboxy-1-hydroxybutyryl-ThPP + Enzyme N6-(lipoyl)lysine <=> [Dihydrolipoyllysine-residue succinyltransferase] S-glutaryldihydrolipoyllysine + Thiamin diphosphate (R13167, EC 1.2.4.-). Catalysed by 2-oxoadipate dehydrogenase E1 component: 111634585.
(6) [Dihydrolipoyllysine-residue succinyltransferase] S-glutaryldihydrolipoyllysine => Glutaryl-CoA. Glutaryl-CoA + Enzyme N6-(dihydrolipoyl)lysine <=> CoA + [Dihydrolipoyllysine-residue succinyltransferase] S-glutaryldihydrolipoyllysine (R02571, EC 2.3.1.61). Catalysed by 2-oxoglutarate dehydrogenase E2 component (dihydrolipoamide succinyltransferase): 111619531.
* Alternative to steps 5-6: 2-Oxoadipate => Glutaryl-CoA. 2-Oxoadipate + CoA + NAD+ <=> Glutaryl-CoA + CO2 + NADH + H+ (R01933, EC 1.2.1.-). Catalysed by dihydrolipoyl dehydrogenase: 111613615, 111614154, 111615735; 2-oxoglutarate dehydrogenase E2 component (dihydrolipoamide succinyltransferase): 111619531; 2-oxoadipate dehydrogenase E1 component: 111634585.
(7) New starting compound: Enzyme N6-(dihydrolipoyl)lysine => Enzyme N6-(lipoyl)lysine. Enzyme N6-(dihydrolipoyl)lysine + NAD+ <=> Enzyme N6-(lipoyl)lysine + NADH + H+ (R07618, EC 1.8.1.4). Catalysed by dihydrolipoyl dehydrogenase: 111613615, 111614154, 111615735.
(8) From the product of step 6: Glutaryl-CoA => Crotonoyl-CoA. Glutaryl-CoA + Electron-transferring flavoprotein <=> Crotonoyl-CoA + Reduced electron-transferring flavoprotein + CO2 (R02488, EC 1.3.8.6). Catalysed by glutaryl-CoA dehydrogenase: 111638218.
(9) Crotonoyl-CoA => (S)-3-Hydroxybutanoyl-CoA. (S)-3-Hydroxybutanoyl-CoA <=> Crotonoyl-CoA + H2O (R03026, EC 4.2.1.17). Catalysed by enoyl-CoA hydratase: 111620854; enoyl-CoA hydratase / long-chain 3-hydroxyacyl-CoA dehydrogenase: Mtpalpha (111616495).
(10) (S)-3-Hydroxybutanoyl-CoA <=> Acetoacetyl-CoA. (S)-3-Hydroxybutanoyl-CoA + NAD+ <=> Acetoacetyl-CoA + NADH + H+ (R01975, EC 1.1.1.35). Catalysed by 3-hydroxyacyl-CoA dehydrogenase: 111633100.

Further reactions
* Acetoacetyl-CoA => Acetyl-CoA. 2 Acetyl-CoA <=> CoA + Acetoacetyl-CoA (R00238, EC 2.3.1.9). Catalysed by acetyl-CoA C-acetyltransferase: 111612789, 111612790, Acat1 (111632862).
* L-Pipecolate => (S)-2,3,4,5-Tetrahydropyridine-2-carboxylate. L-Pipecolate + Oxygen <=> (S)-2,3,4,5-Tetrahydropyridine-2-carboxylate + Hydrogen peroxide (R02204, EC 1.5.3.7). Catalysed by sarcosine oxidase / L-pipecolate oxidase: 111632030.
* Procollagen 5-hydroxy-L-lysine => 5-(D-Galactosyloxy)-L-lysine-procollagen. UDP-alpha-D-galactose + Procollagen 5-hydroxy-L-lysine <=> UDP + 5-(D-Galactosyloxy)-L-lysine-procollagen (R03380, EC 2.4.1.50). Catalysed by collagen beta-1,O-galactosyltransferase: 111621025, 111630854.
* L-Hydroxylysine => 5-Phosphooxy-L-lysine. GTP + L-Hydroxylysine <=> GDP + 5-Phosphooxy-L-lysine (R03378, EC 2.7.1.81). Catalysed by hydroxylysine kinase: 111630790.
* Protein lysine => Protein N6-methyl-L-lysine. Protein lysine + S-Adenosyl-L-methionine <=> Protein N6-methyl-L-lysine + S-Adenosyl-L-homocysteine (R03875, EC 2.1.1.354, 2.1.1.355, 2.1.1.357, 2.1.1.359, 2.1.1.360, 2.1.1.361, 2.1.1.367, 2.1.1.60). Catalysed by [histone H3]-lysine9 N-methyltransferase (ecotropic virus integration site 1 protein): 111618434; [histone H3]-lysine4 N-trimethyltransferase ASH1L: ash1 (111619589); [histone H3]-lysine9 N-trimethyltransferase SUV39H: 111614908; [histone H3]-lysine4 N-trimethyltransferase SETD1: Set1 (111630385); [histone H3]-lysine36 N-trimethyltransferase: Set2 (111621622); [histone H3]-lysine36 N-dimethyltransferase NSD2: NSD (111627320); [histone H3]-lysine79 N-trimethyltransferase: 111629121, 111630420, 111639298; [histone H4]-lysine20 N-methyltransferase SETD8: Set8 (111636826); [histone H3]-lysine36 N-dimethyltransferase SETMAR: 111613879, 111614544, 111616425, 111618607, 111619533, 111620057, 111622244, 111623083, 111625811, 111627944, 111628567, 111628946, 111629027, 111629083, 111630464, 111630476, 111630700, 111631559, 111631625, 111632429, 111633884, 111634315, 111634447, 111634471, 111635182, 111636068, 111636583, 111636687, 111636688, 111636896, 111637009, 111637058, 111639651, 111640097; calmodulin-lysine N-methyltransferase: 111639601; [histone H3]-lysine4 N-trimethyltransferase PRDM7/9: 111637752.
* Protein N6-methyl-L-lysine => Protein N6,N6-dimethyl-L-lysine. S-Adenosyl-L-methionine + Protein N6-methyl-L-lysine <=> S-Adenosyl-L-homocysteine + Protein N6,N6-dimethyl-L-lysine (R04866, EC 2.1.1.354, 2.1.1.355, 2.1.1.357, 2.1.1.359, 2.1.1.360, 2.1.1.362, 2.1.1.60). Catalysed by [histone H3]-lysine4 N-trimethyltransferase ASH1L: ash1; [histone H3]-lysine9 N-trimethyltransferase SUV39H: 111614908; [histone H3]-lysine4 N-trimethyltransferase SETD1: Set1; [histone H3]-lysine36 N-trimethyltransferase: Set2; [histone H3]-lysine36 N-dimethyltransferase NSD2: NSD; [histone H3]-lysine79 N-trimethyltransferase: 111629121, 111630420, 111639298; [histone H4]-N-methyl-L-lysine20 N-methyltransferase: Hmt4-20 (111636078); [histone H3]-lysine36 N-dimethyltransferase SETMAR: 111613879, 111614544, 111616425, 111618607, 111619533, 111620057, 111622244, 111623083, 111625811, 111627944, 111628567, 111628946, 111629027, 111629083, 111630464, 111630476, 111630700, 111631559, 111631625, 111632429, 111633884, 111634315, 111634447, 111634471, 111635182, 111636068, 111636583, 111636687, 111636688, 111636896, 111637009, 111637058, 111639651, 111640097; calmodulin-lysine N-methyltransferase: 111639601; [histone H3]-lysine4 N-trimethyltransferase PRDM7/9: 111637752.
* Protein N6,N6-dimethyl-L-lysine => Protein N6,N6,N6-trimethyl-L-lysine. S-Adenosyl-L-methionine + Protein N6,N6-dimethyl-L-lysine <=> S-Adenosyl-L-homocysteine + Protein N6,N6,N6-trimethyl-L-lysine (R04867, EC 2.1.1.354, 2.1.1.355, 2.1.1.359, 2.1.1.360, 2.1.1.366, 2.1.1.60). Catalysed by [histone H3]-lysine4 N-trimethyltransferase ASH1L: ash1; [histone H3]-lysine9 N-trimethyltransferase SUV39H: 111614908; [histone H3]-N6,N6-dimethyl-lysine9 N-methyltransferase: 111615256, 111617813; [histone H3]-lysine4 N-trimethyltransferase SETD1: Set1; [histone H3]-lysine36 N-trimethyltransferase: Set2; [histone H3]-lysine36 N-dimethyltransferase NSD2: NSD; [histone H3]-lysine79 N-trimethyltransferase: 111629121, 111630420, 111639298; calmodulin-lysine N-methyltransferase: 111639601; [histone H3]-lysine4 N-trimethyltransferase PRDM7/9: 111637752.
* 4-Trimethylammoniobutanal => 4-Trimethylammoniobutanoate. 4-Trimethylammoniobutanal + NAD+ + H2O <=> 4-Trimethylammoniobutanoate + NADH + H+ (R03283, EC 1.2.1.3, 1.2.1.47). Catalysed by aldehyde dehydrogenase (NAD+): 111617671, 111633513, Aldh (111635511), 111636980; aldehyde dehydrogenase family 9 member A1: 111642601; aldehyde dehydrogenase family 7 member A1: 111632173, 111632185.
* 4-Trimethylammoniobutanoate => Carnitine. 4-Trimethylammoniobutanoate + 2-Oxoglutarate + Oxygen <=> Carnitine + Succinate + CO2 (R02397, EC 1.14.11.1). Catalysed by gamma-butyrobetaine dioxygenase: 111633481.

Name of this pathway: Lysine degradation - Centruroides sculpturatus (bark scorpion)
KEGG pathway cscu00310
Class: Metabolism > Amino acid metabolism
